L-threonine biosynthesis in Burkholderia lata

Class: Amino-acid biosynthesis. Proteins placed by automatic annotation (unreviewed entries).

Sub-pathway: L-threonine from L-aspartate
Step 1 of 5: aspartate kinase (EC 2.7.2.4). Genes: Bcep18194_A5380 (Q39EZ2)
  L-aspartate + ATP = 4-phospho-L-aspartate + ADP [RHEA:23776]
Step 2 of 5: aspartate-semialdehyde dehydrogenase (EC 1.2.1.11). Genes: asd (Bcep18194_B2130, Q393X5)
  L-aspartate 4-semialdehyde + phosphate + NADP(+) = 4-phospho-L-aspartate + NADPH + H(+) [RHEA:24284]
Step 5 of 5: threonine synthase (EC 4.2.3.1). Genes: Bcep18194_A5154 (Q39FL8)
  O-phospho-L-homoserine + H2O = L-threonine + phosphate [RHEA:10840]

Not placed at a step:
Other members. Genes: Bcep18194_A5155 (Q39FL7)
